phospholipases

Organism: Trifolium pratense
Source: RedcloverCyc enzyme list, placed on PMN pathways by enzyme name (computationally predicted pathway/genome database)

Reaction steps:
1. a 1-phosphatidyl-1D-myo-inositol 4,5-bisphosphate + H2O => a 1,2-diacyl-sn-glycerol + D-myo-inositol (1,4,5)-trisphosphate + H+ (EC 3.1.4.11; 3.1.4.11-RXN)
   enzyme: 1-phosphatidylinositol-4,5-bisphosphate phosphodiesterase, encoded by TP57577_TGAC_V2_GENE34579, TP57577_TGAC_V2_GENE34580, TP57577_TGAC_V2_GENE38391, TP57577_TGAC_V2_GENE38394, TP57577_TGAC_V2_GENE11214, TP57577_TGAC_V2_GENE38437, TP57577_TGAC_V2_GENE10766, TP57577_TGAC_V2_GENE18998, TP57577_TGAC_V2_GENE37343, TP57577_TGAC_V2_GENE16211, TP57577_TGAC_V2_GENE16213, TP57577_TGAC_V2_GENE38466
2. a phosphatidylcholine + H2O => phosphocholine + a 1,2-diacyl-sn-glycerol + H+ (EC 3.1.4.3; PHOSPHOLIPASE-C-RXN)
   enzyme: phosphatidylcholine phosphohydrolase, encoded by TP57577_TGAC_V2_GENE9788, TP57577_TGAC_V2_GENE24383, TP57577_TGAC_V2_GENE21161, TP57577_TGAC_V2_GENE14217, TP57577_TGAC_V2_GENE29948, TP57577_TGAC_V2_GENE29951
3. a phosphatidylcholine + H2O => a 1-lysophosphatidylcholine + a fatty acid + H+ (EC 3.1.1.32; PHOSPHOLIPASE-A1-RXN)
   enzyme: phospholipase A1, encoded by TP57577_TGAC_V2_GENE16811, TP57577_TGAC_V2_GENE1488, TP57577_TGAC_V2_GENE1524, TP57577_TGAC_V2_GENE37489, TP57577_TGAC_V2_GENE31924, TP57577_TGAC_V2_GENE20991, TP57577_TGAC_V2_GENE37012, TP57577_TGAC_V2_GENE9713, TP57577_TGAC_V2_GENE31428, TP57577_TGAC_V2_GENE33909, TP57577_TGAC_V2_GENE12583, TP57577_TGAC_V2_GENE38730, TP57577_TGAC_V2_GENE16278, TP57577_TGAC_V2_GENE14108, TP57577_TGAC_V2_GENE5740, TP57577_TGAC_V2_GENE5754, TP57577_TGAC_V2_GENE5735, TP57577_TGAC_V2_GENE23106, TP57577_TGAC_V2_GENE1781, TP57577_TGAC_V2_GENE9828, TP57577_TGAC_V2_GENE1771, TP57577_TGAC_V2_GENE11751, TP57577_TGAC_V2_GENE29577, TP57577_TGAC_V2_GENE25733
4. a phosphatidylcholine + H2O => a 2-lysophosphatidylcholine + a fatty acid + H+ (EC 3.1.1.4; PHOSPHOLIPASE-A2-RXN)
   enzyme: phosphatidylcholine sn-2 acylhydrolase, encoded by TP57577_TGAC_V2_GENE21335, TP57577_TGAC_V2_GENE9862, TP57577_TGAC_V2_GENE40549, TP57577_TGAC_V2_GENE25451, TP57577_TGAC_V2_GENE30097, TP57577_TGAC_V2_GENE32075, TP57577_TGAC_V2_GENE22824, TP57577_TGAC_V2_GENE21274, TP57577_TGAC_V2_GENE35489, TP57577_TGAC_V2_GENE12583, TP57577_TGAC_V2_GENE9926, TP57577_TGAC_V2_GENE33127, TP57577_TGAC_V2_GENE33152, TP57577_TGAC_V2_GENE20441, TP57577_TGAC_V2_GENE10548, TP57577_TGAC_V2_GENE10554, TP57577_TGAC_V2_GENE27552, TP57577_TGAC_V2_GENE30738, TP57577_TGAC_V2_GENE26573, TP57577_TGAC_V2_GENE13683, TP57577_TGAC_V2_GENE1781, TP57577_TGAC_V2_GENE40649, TP57577_TGAC_V2_GENE17807, TP57577_TGAC_V2_GENE9828, TP57577_TGAC_V2_GENE1771, TP57577_TGAC_V2_GENE1906, TP57577_TGAC_V2_GENE25358
5. a phosphatidylcholine + H2O => a phosphatidate + choline + H+ (EC 3.1.4.4; PHOSCHOL-RXN)
   enzyme: phosphatidylcholine cholineesterase, encoded by TP57577_TGAC_V2_GENE38155, TP57577_TGAC_V2_GENE38227, TP57577_TGAC_V2_GENE7913, TP57577_TGAC_V2_GENE3134, TP57577_TGAC_V2_GENE25101, TP57577_TGAC_V2_GENE3103, TP57577_TGAC_V2_GENE11375, TP57577_TGAC_V2_GENE17583, TP57577_TGAC_V2_GENE30751, TP57577_TGAC_V2_GENE22123, TP57577_TGAC_V2_GENE19586, TP57577_TGAC_V2_GENE17701, TP57577_TGAC_V2_GENE38662, TP57577_TGAC_V2_GENE37777, TP57577_TGAC_V2_GENE22308, TP57577_TGAC_V2_GENE15460, TP57577_TGAC_V2_GENE27607, TP57577_TGAC_V2_GENE31937, TP57577_TGAC_V2_GENE31938, TP57577_TGAC_V2_GENE1832, TP57577_TGAC_V2_GENE21483, TP57577_TGAC_V2_GENE37287, TP57577_TGAC_V2_GENE6607, TP57577_TGAC_V2_GENE36182

Genes (89): TP57577_TGAC_V2_GENE34579, TP57577_TGAC_V2_GENE34580, TP57577_TGAC_V2_GENE38391, TP57577_TGAC_V2_GENE38394, TP57577_TGAC_V2_GENE11214, TP57577_TGAC_V2_GENE38437, TP57577_TGAC_V2_GENE10766, TP57577_TGAC_V2_GENE18998, TP57577_TGAC_V2_GENE37343, TP57577_TGAC_V2_GENE16211, TP57577_TGAC_V2_GENE16213, TP57577_TGAC_V2_GENE38466, TP57577_TGAC_V2_GENE9788, TP57577_TGAC_V2_GENE24383, TP57577_TGAC_V2_GENE21161, TP57577_TGAC_V2_GENE14217, TP57577_TGAC_V2_GENE29948, TP57577_TGAC_V2_GENE29951, TP57577_TGAC_V2_GENE16811, TP57577_TGAC_V2_GENE1488, TP57577_TGAC_V2_GENE1524, TP57577_TGAC_V2_GENE37489, TP57577_TGAC_V2_GENE31924, TP57577_TGAC_V2_GENE20991, TP57577_TGAC_V2_GENE37012, TP57577_TGAC_V2_GENE9713, TP57577_TGAC_V2_GENE31428, TP57577_TGAC_V2_GENE33909, TP57577_TGAC_V2_GENE12583, TP57577_TGAC_V2_GENE38730, TP57577_TGAC_V2_GENE16278, TP57577_TGAC_V2_GENE14108, TP57577_TGAC_V2_GENE5740, TP57577_TGAC_V2_GENE5754, TP57577_TGAC_V2_GENE5735, TP57577_TGAC_V2_GENE23106, TP57577_TGAC_V2_GENE1781, TP57577_TGAC_V2_GENE9828, TP57577_TGAC_V2_GENE1771, TP57577_TGAC_V2_GENE11751, TP57577_TGAC_V2_GENE29577, TP57577_TGAC_V2_GENE25733, TP57577_TGAC_V2_GENE21335, TP57577_TGAC_V2_GENE9862, TP57577_TGAC_V2_GENE40549, TP57577_TGAC_V2_GENE25451, TP57577_TGAC_V2_GENE30097, TP57577_TGAC_V2_GENE32075, TP57577_TGAC_V2_GENE22824, TP57577_TGAC_V2_GENE21274, TP57577_TGAC_V2_GENE35489, TP57577_TGAC_V2_GENE9926, TP57577_TGAC_V2_GENE33127, TP57577_TGAC_V2_GENE33152, TP57577_TGAC_V2_GENE20441, TP57577_TGAC_V2_GENE10548, TP57577_TGAC_V2_GENE10554, TP57577_TGAC_V2_GENE27552, TP57577_TGAC_V2_GENE30738, TP57577_TGAC_V2_GENE26573, TP57577_TGAC_V2_GENE13683, TP57577_TGAC_V2_GENE40649, TP57577_TGAC_V2_GENE17807, TP57577_TGAC_V2_GENE1906, TP57577_TGAC_V2_GENE25358, TP57577_TGAC_V2_GENE38155, TP57577_TGAC_V2_GENE38227, TP57577_TGAC_V2_GENE7913, TP57577_TGAC_V2_GENE3134, TP57577_TGAC_V2_GENE25101, TP57577_TGAC_V2_GENE3103, TP57577_TGAC_V2_GENE11375, TP57577_TGAC_V2_GENE17583, TP57577_TGAC_V2_GENE30751, TP57577_TGAC_V2_GENE22123, TP57577_TGAC_V2_GENE19586, TP57577_TGAC_V2_GENE17701, TP57577_TGAC_V2_GENE38662, TP57577_TGAC_V2_GENE37777, TP57577_TGAC_V2_GENE22308, TP57577_TGAC_V2_GENE15460, TP57577_TGAC_V2_GENE27607, TP57577_TGAC_V2_GENE31937, TP57577_TGAC_V2_GENE31938, TP57577_TGAC_V2_GENE1832, TP57577_TGAC_V2_GENE21483, TP57577_TGAC_V2_GENE37287, TP57577_TGAC_V2_GENE6607, TP57577_TGAC_V2_GENE36182

Identifier: LIPASYN-PWY
Synonyms: phospholipase pathway
Pathway class: Fatty Acid and Lipid Degradation; Metabolic Clusters
Evidence in the reference record: computational

Summary (from the reference record of this pathway):
Phospholipases hydrolyze phospholipids, and are ubiquitous in all organisms. In plants, at least four types of phospholipases have been reported including phospholipase A1 (PLA1), phospholipase A2 (PLA2), phospholipase C (PLC), and phospholipase D (PLD). PLAs are directly implicated in the removal of unusual fatty acids from phospholipids for their integration into triacylglycerol. PLAs are also involved in plant signal transduction, such as responding to auxin stimulation of growth, pathogen and elicitor (reviewed in[PMID 15130548]). PLCs hydrolyze phosphotidylinositol 4,5-bisphosphate (PIP2) to inositol 1,4,5-triphosphate and diacylglycerol, and are thus important in secondary messenger pathways[PMID 11377433]. Broad physiological activities have been postulated for PLDs, including plant responses to abscisic acid, ethylene, wounding, pathogen elicitation, seed germination, water loss, and nodulation[PMID 11706190]. PLA1 and PLA2 specifically hydrolyze the sn-1 and sn-2 acyl ester bond of phospholipids, respectively. In addition to PLA, phospholipase B (PLB) sequentially removes both sn-1 and sn-2 acyl groups of phospholipids.
